One subsystem of EMBL GEMs Flavobacterium johnsoniae UW101 UW101 ATCC 17061, a genome-scale metabolic model of Flavobacterium johnsoniae UW101 UW101 ATCC 17061: 5 reactions and 3 genes.
The model file names no subsystems; reactions are grouped by the subsystem or pathway that their identifiers have in BiGG, VMH, KEGG or MetaCyc, so a group may be only a fragment of its pathway.

1. L-alanine dehydrogenase, EC 1.4.1.1
   L-Alanine + H2O + Nicotinamide adenine dinucleotide -> H+ + Nicotinamide adenine dinucleotide - reduced + Ammonium + Pyruvate  (cytosol)
   Genes: ald

2. Phenylacetate-CoA ligase (indoleacetate)
   ATP + Coenzyme A + Indole 3 acetate -> AMP + Diphosphate + S-2-(indol-3-yl)acetyl-CoA  (cytosol)

3. PUTA3, EC 1.2.1.88
   L-Glutamate 5-semialdehyde + H2O + Nicotinamide adenine dinucleotide -> L-Glutamate + 2 H+ + Nicotinamide adenine dinucleotide - reduced  (cytosol)
   Genes: FJOH_RS14605

4. Ornithine transacetylase, EC 2.3.1.35
   N2-Acetyl-L-ornithine + L-Glutamate <-> N-Acetyl-L-glutamate + Ornithine  (cytosol)
   Genes: FJOH_RS23770

5. Phosphoserine:homoserine phosphotransferase
   L-Homoserine + O-Phospho-L-serine -> O-Phospho-L-homoserine + L-Serine  (cytosol)

Subsystem: Amino Acid Metabolism